Organism: Sulfurivermis fontis JG42, genome GCF_004001245.1 (Gammaproteobacteria); 9 of 46 orthologous groups of one pathway present.

- Cas3, CRISPR-Cas type I system-associated endonuclease/helicase Cas3 (COG1203): EP379_RS03800 (WP_127476007.1, 912 aa)
- Csm3, CRISPR-Cas system type III CSM-effector complex subunit Csm3, RAMP superfamily Cas7 group (COG1337): EP379_RS06975 (WP_127477119.1, 726 aa), EP379_RS06985 (WP_172600408.1, 469 aa), EP379_RS16675 (WP_232023988.1, 123 aa)
- Cas10, CRISPR/Cas system-associated protein Cas10, large subunit of type III CRISPR-Cas systems, contains HD superfamily nuclease domain (COG1353): EP379_RS07000 (WP_127477124.1, 539 aa)
- Cas1, CRISPR-Cas system-associated integrase Cas1 (COG1518): EP379_RS03840 (WP_127476021.1, 303 aa)
- Cas6a, CRISPR/Cas system endoribonuclease Cas6, RAMP superfamily (COG5551): EP379_RS07010 (WP_127477126.1, 176 aa)
- Cas6e, CRISPR-Cas system endoribonuclease Cas6e, RAMP superfamily (COG5934): EP379_RS03815 (WP_127476011.1, 353 aa)
- Cas8e, CRISPR-Cas system type I-E effector complex large subunit Cas8e (COG5942): EP379_RS03805 (WP_197722849.1, 542 aa)
- Cse2gr11, CRISPR-Cas system type I-E effector complex small subunit Cse2 (COG5949): EP379_RS03810 (WP_127476009.1, 166 aa)
- Csx10gr5, CRISPR-Cas system type II-D effector complex subunit Csx10, RAMP superfamily Cas5 group (COG5950): EP379_RS06990 (WP_127477122.1, 499 aa)
Not found in this genome: Csm5 (COG1332), Cmr4 (COG1336), Cas2 (COG1343), Cmr1 (COG1367), Csm2 (COG1421), Cas4 (COG1468), Csx1 (COG1517), Csm4 (COG1567), Cas6 (COG1583), Cmr6 (COG1604), Cas5 (COG1688), Cmr3 (COG1769), Cas7 (COG1857), Cas3 (COG2254), Cmr5 (COG3337), Csa3 (COG3415), Cas9 (COG3513), Cas7 (COG3649), Csm6 (COG4006), Cas4 (COG4343), Cas10d (COG5930), Cas12a (COG5931), Cas3f (COG5932), Cas5f (COG5933), Cas6f (COG5935), Cas7f (COG5936), Cas8a4 (COG5937), Cas8b1 (COG5938), Cas8b2 (COG5939), Cas8b3 (COG5940), Cas8c (COG5941), Cas8f (COG5943), Cas8g1 (COG5944), Csb1gr7 (COG5945), Csb5gr5 (COG5946), Csc1gr5 (COG5947), Csc2gr7 (COG5948)

Pathway or system: CRISPR-Cas system.
